Betaine biosynthesis via choline pathway in Spiribacter curvatus

Class: Amine and polyamine biosynthesis. Proteins placed by automatic annotation (unreviewed entries).

Other members. Genes: betI (SPICUR_08850, U5T5Y5)
